MapMan bin: External stimuli response > pathogen > effector-triggered immunity (ETI) network
Species: Cenchrus purpureus
Database: MapMan bin assignment (PLAZA 5.0)
Identifier: 26.9.2
Parent bin: External stimuli response > pathogen
Child terms with annotated genes: External stimuli response > pathogen > effector-triggered immunity (ETI) network > TNL-mediated effector-triggered immunity (2); External stimuli response > pathogen > effector-triggered immunity (ETI) network > RIN4-RPM1 immune signalling (7); External stimuli response > pathogen > effector-triggered immunity (ETI) network > EDS1-PAD4/SAG101 signalling heterodimers (4); External stimuli response > pathogen > effector-triggered immunity (ETI) network > co-regulatory protein (RAR1) (2); External stimuli response > pathogen > effector-triggered immunity (ETI) network > immunity suppressor protein (SOBER/TIPSY) (8)

External stimuli response > pathogen > effector-triggered immunity (ETI) network > TNL-mediated effector-triggered immunity (2):
GWHGAORA014361, GWHGAORA034956

External stimuli response > pathogen > effector-triggered immunity (ETI) network > RIN4-RPM1 immune signalling (7):
- GWHGAORA052969
- GWHGAORA020565
- GWHGAORA012075
- GWHGAORA050254
- GWHGAORA023324
- GWHGAORA028197
- GWHGAORA037036

External stimuli response > pathogen > effector-triggered immunity (ETI) network > EDS1-PAD4/SAG101 signalling heterodimers (4):
GWHGAORA011053 GWHGAORA064648 GWHGAORA008218 GWHGAORA042620

External stimuli response > pathogen > effector-triggered immunity (ETI) network > co-regulatory protein (RAR1) (2):
GWHGAORA059324, GWHGAORA023894

External stimuli response > pathogen > effector-triggered immunity (ETI) network > immunity suppressor protein (SOBER/TIPSY) (8):
- GWHGAORA020901
- GWHGAORA020902
- GWHGAORA020903
- GWHGAORA063545
- GWHGAORA063546
- GWHGAORA063547
- GWHGAORA063563
- GWHGAORA063564
